Cysteine and methionine metabolism in Chlorella ohadii
Subsystem of Chlorella Ohadii GEM (fayazsoleymani/c_ohadii_GEM), a genome-scale metabolic model of Chlorella ohadii. It holds 23 reactions and 39 genes.
The model file names no subsystems; reactions are grouped by the subsystem or pathway that their identifiers have in BiGG, VMH, KEGG or MetaCyc, so a group may be only a fragment of its pathway.

reaction | equation | compartment | EC | gene rule | PMID
L-cystine beta-lyase | L-cystine + H2O → ammonium + S-sulfanyl-L-cysteine + pyruvate | cytoplasm | 4.4.1.35 | KAI7845889.1 or KAI7841270.1 or KAI7840160.1 or KAI7841107.1 or KAI7839042.1 | -
RXN-13809 | (13S,14R)-13-O-acetyl-1,8-dihydroxy-N-methylcanadine → 3-O-acetyl-4'-O-demethylpapaveroxine + H+ | cytoplasm | - | - | -
7,8-dihydroneopterin:oxygen oxidoreductase | D-erythro-7,8-dihydroneopterin + oxygen → 7,8-Dihydroxanthopterin + glycolaldehyde + formate | mitochondrion | - | KAI7836408.1 | -
NADH dehydrogenase;NADH-ubiquinone oxidoreductase;proton-translocating NADH-quinone oxidoreductase;NADH:ubiquinone oxidoreductase (H+-transporting) | 4 H+ + Ubiquinols + NAD+ → Ubiquinones + NADH | mitochondrion | 7.1.1.2 | (KAI7835770.1 and KAI7840320.1 and KAI7842023.1 and KAI7842350.1 and KAI7842375.1 and KAI7843340.1 and KAI7845002.1 and KAI7846468.1) or KAI7835796.1 or KAI7837295.1 or KAI7838730.1 or KAI7838973.1 | -
ATP synthase;ATP hydrolase;H+-translocating V-ATPase | ADP + 4 H+ + phosphate → ATP + H2O | mitochondrion | 7.1.2.2 | KAI7836818.1 and KAI7837600.1 and KAI7838009.1 and KAI7839439.1 and KAI7839457.1 and KAI7839689.1 and KAI7839690.1 and KAI7840564.1 and KAI7841121.1 and KAI7842571.1 and KAI7842587.1 and KAI7843021.1 and KAI7843508.1 and KAI7843748.1 | -
O-acetylserine sulfhydrylase;cysteine synthase;L-cysteine synthase_cytoplasm | hydrogen sulfide [cytoplasm] + O-acetyl-L-serine [cytoplasm] → pmet_ACSERLY-RXN [0] | several | 2.5.1.47 | KAI7844831.1 or KAI7838295.1 or KAI7835790.1 or KAI7840072.1 or KAI7843704.1 | - Closed in the default model.
L-cysteine desulfhydrase;L-cysteine desulfidase | L-cysteine [cytoplasm] + H2O [cytoplasm] → pmet_LCYSDESULF-RXN [0] | several | 4.4.1.1, 4.4.1.28 | KAI7845889.1 or KAI7839042.1 or KAI7840160.1 or KAI7841107.1 or KAI7841270.1 or KAI7841308.1 or KAI7842492.1 | - Closed in the default model.
Beta-cystathionase | 5.31121e-05 prot_KAI7845889.1 + pmet_R01286 → | 0 | - | - | -
Beta-cystathionase | 2.31645e-05 prot_KAI7841270.1 + pmet_R01286 → | 0 | - | - | -
Beta-cystathionase | 1.47228e-05 prot_KAI7841107.1 + pmet_R01286 → | 0 | - | - | -
Beta-cystathionase | 3.60682e-05 prot_KAI7845889.1 [0] + pmet_R01286 [boundary] → | several | - | - | -
Beta-cystathionase | 1.39649e-05 prot_KAI7841270.1 [0] + pmet_R01286 [boundary] → | several | - | - | -
Beta-cystathionase | 1.09322e-05 prot_KAI7841107.1 [0] + pmet_R01286 [boundary] → | several | - | - | -
3-Mercaptopyruvate:cyanide sulfurtransferase | 5.51253e-06 prot_KAI7841183.1 + pmet_R03105 → | 0 | - | - | -
3-Mercaptopyruvate:cyanide sulfurtransferase | 8.11747e-06 prot_KAI7842175.1 + pmet_R03105 → | 0 | - | - | -
3-Mercaptopyruvate:cyanide sulfurtransferase | 3.2258e-06 prot_KAI7841183.1 [0] + pmet_R03105 [boundary] → | several | - | - | -
3-Mercaptopyruvate:cyanide sulfurtransferase | 4.61084e-06 prot_KAI7842175.1 [0] + pmet_R03105 [boundary] → | several | - | - | -
O-Acetyl-L-homoserine succinate-lyase (adding cysteine) | 2.6703e-05 prot_KAI7839042.1 + pmet_R03217 → | 0 | - | - | -
O-Acetyl-L-homoserine succinate-lyase (adding cysteine) | 1.80423e-05 prot_KAI7840160.1 + pmet_R03217 → | 0 | - | - | -
O-Acetyl-L-homoserine succinate-lyase (adding cysteine) | 1.52615e-05 prot_KAI7841107.1 + pmet_R03217 → | 0 | - | - | -
O-Acetyl-L-homoserine succinate-lyase (adding cysteine) | 2.16801e-05 prot_KAI7839042.1 [0] + pmet_R03217 [boundary] → | several | - | - | -
O-Acetyl-L-homoserine succinate-lyase (adding cysteine) | 1.60169e-05 prot_KAI7840160.1 [0] + pmet_R03217 [boundary] → | several | - | - | -
O-Acetyl-L-homoserine succinate-lyase (adding cysteine) | 1.19534e-05 prot_KAI7841107.1 [0] + pmet_R03217 [boundary] → | several | - | - | -

Genes: KAI7845889.1, KAI7841270.1, KAI7840160.1, KAI7841107.1, KAI7839042.1, KAI7836408.1, KAI7835770.1, KAI7840320.1, KAI7842023.1, KAI7842350.1, KAI7842375.1, KAI7843340.1, KAI7845002.1, KAI7846468.1, KAI7835796.1, KAI7837295.1, KAI7838730.1, KAI7838973.1, KAI7836818.1, KAI7837600.1, KAI7838009.1, KAI7839439.1, KAI7839457.1, KAI7839689.1, KAI7839690.1, KAI7840564.1, KAI7841121.1, KAI7842571.1, KAI7842587.1, KAI7843021.1, KAI7843508.1, KAI7843748.1, KAI7844831.1, KAI7838295.1, KAI7835790.1, KAI7840072.1, KAI7843704.1, KAI7841308.1, KAI7842492.1